L-threonine biosynthesis in Vicingus serpentipes

Class: Amino-acid biosynthesis. Proteins placed by automatic annotation (unreviewed entries).

Sub-pathway: L-threonine from L-aspartate
Step 1 of 5: aspartate kinase (EC 2.7.2.4). Genes: FRY74_03020 (A0A5C6RY34), FRY74_02480 (A0A5C6S0D6)
  L-aspartate + ATP = 4-phospho-L-aspartate + ADP [RHEA:23776]
Step 2 of 5: aspartate-semialdehyde dehydrogenase (EC 1.2.1.11). Genes: asd (FRY74_10110, A0A5C6RS73)
  L-aspartate 4-semialdehyde + phosphate + NADP(+) = 4-phospho-L-aspartate + NADPH + H(+) [RHEA:24284]
Step 3 of 5: homoserine dehydrogenase (EC 1.1.1.3). Genes: FRY74_09105 (A0A5C6RQQ8)
  L-homoserine + NADP(+) = L-aspartate 4-semialdehyde + NADPH + H(+) [RHEA:15761]
